MapMan bin: Amino acid metabolism > biosynthesis > glutamate family > histidine
Species: Cucumis sativus L.
Database: MapMan bin assignment (PLAZA 5.0)
Identifier: 4.1.1.2
Parent bin: Amino acid metabolism > biosynthesis > glutamate family
Child terms with annotated genes: Amino acid metabolism > biosynthesis > glutamate family > histidine > ribose-phosphate diphosphokinase (2); Amino acid metabolism > biosynthesis > glutamate family > histidine > ATP phosphoribosyl transferase (1); Amino acid metabolism > biosynthesis > glutamate family > histidine > bifunctional phosphoribosyl-ATP diphosphatase and phosphoribosyl-AMP cyclohydrolase (1); Amino acid metabolism > biosynthesis > glutamate family > histidine > phosphoribosyl-formimino-AICAR-phosphate isomerase (1); Amino acid metabolism > biosynthesis > glutamate family > histidine > imidazoleglycerol-phosphate synthase (1); Amino acid metabolism > biosynthesis > glutamate family > histidine > imidazoleglycerol-phosphate dehydratase (1); Amino acid metabolism > biosynthesis > glutamate family > histidine > histidinol-phosphate aminotransferase (1); Amino acid metabolism > biosynthesis > glutamate family > histidine > histidinol-phosphate phosphatase (1); Amino acid metabolism > biosynthesis > glutamate family > histidine > histidinol dehydrogenase (1)

Amino acid metabolism > biosynthesis > glutamate family > histidine > ribose-phosphate diphosphokinase (2):
- CsaV3_5G031230
- CsaV3_6G038100

Amino acid metabolism > biosynthesis > glutamate family > histidine > ATP phosphoribosyl transferase (1):
CsaV3_5G029840

Amino acid metabolism > biosynthesis > glutamate family > histidine > bifunctional phosphoribosyl-ATP diphosphatase and phosphoribosyl-AMP cyclohydrolase (1):
CsaV3_5G025000

Amino acid metabolism > biosynthesis > glutamate family > histidine > phosphoribosyl-formimino-AICAR-phosphate isomerase (1):
CsaV3_5G040040

Amino acid metabolism > biosynthesis > glutamate family > histidine > imidazoleglycerol-phosphate synthase (1):
- CsaV3_7G021940

Amino acid metabolism > biosynthesis > glutamate family > histidine > imidazoleglycerol-phosphate dehydratase (1):
- CsaV3_7G022530

Amino acid metabolism > biosynthesis > glutamate family > histidine > histidinol-phosphate aminotransferase (1):
CsaV3_7G024070

Amino acid metabolism > biosynthesis > glutamate family > histidine > histidinol-phosphate phosphatase (1):
- CsaV3_2G015040

Amino acid metabolism > biosynthesis > glutamate family > histidine > histidinol dehydrogenase (1):
CsaV3_1G037190
